MapMan bin: Vesicle trafficking > post-Golgi trafficking > clathrin coated vesicle (CCV) machinery > AP-2 cargo adaptor complex > medium subunit mu (AP2M)
Species: Cenchrus purpureus
Database: MapMan bin assignment (PLAZA 5.0)
Identifier: 22.3.1.3.3
Parent bin: Vesicle trafficking > post-Golgi trafficking > clathrin coated vesicle (CCV) machinery > AP-2 cargo adaptor complex

Genes assigned to this bin (2):
- GWHGAORA024868
- GWHGAORA060303
